Carbohydrate-active enzymes of one genome, by CAZy family (locus or protein name [GenBank protein]).
Glycoside Hydrolases (GH) in 20 proteins; GlycosylTransferases (GT) in 36 proteins; Carbohydrate Esterases (CE) in 3 proteins; Carbohydrate-Binding Modules (CBM) in 6 proteins

GH3
  BN115_1807 (NagZ) [CCJ58563.1]
GH13
  BN115_2282 [CCJ59038.1]
  BN115_2283 [CCJ59039.1]
  BN115_2277 [CCJ59033.1]
GH23
  BN115_0194 [CCJ56950.1]
  BN115_1331 [CCJ58087.1]
GH23+CBM50+CBM50
  BN115_3963 [CCJ60719.1]
GH31
  BN115_3854 [CCJ60610.1]
GH73
  BN115_2555 (FlgJ) [CCJ59311.1]
GH77
  BN115_2278 (MalQ) [CCJ59034.1]
GH102
  BN115_4298 [CCJ61054.1]
GH103
  BN115_3247 (MltB) [CCJ60003.1]
  BN115_3302 [CCJ60058.1]
GHnc
  BN115_1747 [CCJ58503.1]
  BN115_4189 [CCJ60945.1]
  BN115_2487 [CCJ59243.1]
GT1
  BN115_0462 [CCJ57218.1]
GT2
  BN115_3185 [CCJ59941.1]
  BN115_2212 [CCJ58968.1]
  BN115_3951 [CCJ60707.1]
  BN115_1669 (HmsR) [CCJ58425.1]
  BN115_3718 [CCJ60474.1]
GT4
  BN115_3181 [CCJ59937.1]
  BN115_3187 [CCJ59943.1]
  BN115_0851 [CCJ57607.1]
  BN115_0140 (WlbE) [CCJ56898.1]
  BN115_3184 [CCJ59940.1]
  BN115_0204 [CCJ56960.1]
  BN115_0852 [CCJ57608.1]
  BN115_0185 [CCJ56942.1]
  BN115_0848 [CCJ57604.1]
  BN115_4483 [CCJ61239.1]
  BN115_2216 (WbpT) [CCJ58972.1]
  BN115_0133 (WbmA) [CCJ56891.1]
  BN115_0084 [CCJ56843.1]
  BN115_0137 (WlbH) [CCJ56895.1]
  BN115_0850 [CCJ57606.1]
GT5
  BN115_2284 (GlgA) [CCJ59040.1]
GT9
  BN115_0145 (RfaC) [CCJ56903.1]
  BN115_3178 (WaaF) [CCJ59934.1]
GT19
  BN115_2505 (LpxB) [CCJ59261.1]
GT28
  BN115_3880 (MurG) [CCJ60636.1]
GT30
  BN115_0146 (KdtA) [CCJ56904.1]
GT51
  BN115_4074 (MtgA) [CCJ60830.1]
  BN115_2056 (MrcA) [CCJ58812.1]
  BN115_0068 [CCJ56827.1]
  BN115_3016 (PbP) [CCJ59772.1]
GT104
  BN115_1743 [CCJ58499.1]
GT107+GT107
  BN115_2221 (WcbA) [CCJ58977.1]
GT119
  BN115_3881 (FtsW) [CCJ60637.1]
  BN115_4202 (MrdB) [CCJ60958.1]
GT121
  BN115_3598 [CCJ60354.1]
CE4
  BN115_0669 [CCJ57425.1]
CE4+GH153
  BN115_1670 (HmsF) [CCJ58426.1]
CE11
  BN115_3874 (LpxC) [CCJ60630.1]
CBM48+GH13
  BN115_2279 [CCJ59035.1]
  BN115_2280 (GlgX) [CCJ59036.1]
  BN115_2281 (GlgB) [CCJ59037.1]
CBM50
  BN115_0482 [CCJ57238.1]
  BN115_2130 [CCJ58886.1]

The entry described above is Bordetella bronchiseptica MO149.